Phosphatidylinositol phosphate biosynthesis in Tricholaema leucomelas

Class: Phospholipid metabolism. Proteins placed by automatic annotation (unreviewed entries).

Member: phosphatidylinositol-4,5-bisphosphate 3-kinase (EC 2.7.1.153); phosphatidylinositol 3-kinase (EC 2.7.1.137). Genes: Pik3cd (TRILEU_R10430, A0A852IFX8)
  a 1,2-diacyl-sn-glycero-3-phospho-(1D-myo-inositol-4,5-bisphosphate) + ATP = a 1,2-diacyl-sn-glycero-3-phospho-(1D-myo-inositol-3,4,5-trisphosphate) + ADP + H(+) [RHEA:21292]
  a 1,2-diacyl-sn-glycero-3-phospho-(1D-myo-inositol) + ATP = a 1,2-diacyl-sn-glycero-3-phospho-(1D-myo-inositol-3-phosphate) + ADP + H(+) [RHEA:12709]
  1-octadecanoyl-2-(5Z,8Z,11Z,14Z)-eicosatetraenoyl-sn-glycero-3-phospho-1D-myo-inositol 4,5-bisphosphate + ATP = 1-octadecanoyl-2-(5Z,8Z,11Z,14Z-eicosatetraenoyl)-sn-glycero-3-phospho-(1D-myo-inositol 3,4,5-triphosphate) + ADP + H(+) [RHEA:43396]
Member: phosphatidylinositol-4,5-bisphosphate 3-kinase (EC 2.7.1.153); non-specific serine/threonine protein kinase (EC 2.7.11.1); phosphatidylinositol 3-kinase (EC 2.7.1.137); phosphatidylinositol-4-phosphate 3-kinase (EC 2.7.1.154). Genes: Pik3cg (TRILEU_R13454, A0A852IGW3)
  a 1,2-diacyl-sn-glycero-3-phospho-(1D-myo-inositol-4,5-bisphosphate) + ATP = a 1,2-diacyl-sn-glycero-3-phospho-(1D-myo-inositol-3,4,5-trisphosphate) + ADP + H(+) [RHEA:21292]
  L-seryl-[protein] + ATP = O-phospho-L-seryl-[protein] + ADP + H(+) [RHEA:17989]
  a 1,2-diacyl-sn-glycero-3-phospho-(1D-myo-inositol) + ATP = a 1,2-diacyl-sn-glycero-3-phospho-(1D-myo-inositol-3-phosphate) + ADP + H(+) [RHEA:12709]
  a 1,2-diacyl-sn-glycero-3-phospho-(1D-myo-inositol 4-phosphate) + ATP = a 1,2-diacyl-sn-glycero-3-phospho-(1D-myo-inositol-3,4-bisphosphate) + ADP + H(+) [RHEA:18373]
